Organism: Neurospora crassa OR74A. Proteins placed by automatic annotation (unreviewed entries).

Sub-pathway: (R)-lactate from methylglyoxal
Step 1 of 2: lactoylglutathione lyase (EC 4.4.1.5). Genes: NCU04815 (Q7S6M0)
  (R)-S-lactoylglutathione = methylglyoxal + glutathione [RHEA:19069]
Step 2 of 2: hydroxyacylglutathione hydrolase (EC 3.1.2.6). Genes: NCU03749 (V5IL53)
  an S-(2-hydroxyacyl)glutathione + H2O = a 2-hydroxy carboxylate + glutathione + H(+) [RHEA:21864]

Pathway: methylglyoxal degradation (secondary metabolite metabolism) in Neurospora crassa OR74A.
